Organism: Marchantia polymorpha
Source: MapMan bin assignment (MapMan store resource 538)

Genes assigned to this bin (2):
- mapoly0028s0043
- mapoly0056s0045

MapMan bin: Protein homeostasis > ubiquitin-proteasome system > N-degron pathways > Pro/N-degron pathway > GID ubiquitination complex > component GID8
Identifier: 19.2.1.3.1.8
Parent bin: Protein homeostasis > ubiquitin-proteasome system > N-degron pathways > Pro/N-degron pathway > GID ubiquitination complex
